Glycine, serine, alanine, and threonine metabolism in Edaphobacter aggregans DSM 19364
Subsystem of EMBL GEMs Edaphobacter aggregans DSM 19364, a genome-scale metabolic model of Edaphobacter aggregans DSM 19364. It holds 3 reactions and 3 genes.
The model file names no subsystems; reactions are grouped by the subsystem or pathway that their identifiers have in BiGG, VMH, KEGG or MetaCyc, so a group may be only a fragment of its pathway.

1. HSDx, EC 1.1.1.3
   L-Homoserine + NAD+ <-> L-Aspartate 4-semialdehyde + H+ + NADH  (cytosol)
   Genes: WP_051978973.1

2. L-allo-Threonine Aldolase (THRA2i), EC 4.1.2.5
   L-Allo-threonine -> Acetaldehyde + Glycine  (cytosol)
   Genes: WP_035347118.1 or WP_035348866.1

3. Threonine aldolase (THRAi), EC 4.1.2.5
   L-Threonine -> Acetaldehyde + Glycine  (cytosol)
   Genes: WP_035347118.1 or WP_035348866.1

Genes: WP_051978973.1, WP_035347118.1, WP_035348866.1